Hydrogen sulfide biosynthesis in Burkholderia gladioli BSR3

Class: Sulfur metabolism. Proteins placed by automatic annotation (unreviewed entries).

Sub-pathway: sulfite from sulfate
Step 2 of 3: adenylyl-sulfate kinase (EC 2.7.1.25). Genes: cysC (bgla_2g11990, F2LLN0)
  adenosine 5'-phosphosulfate + ATP = 3'-phosphoadenylyl sulfate + ADP + H(+) [RHEA:24152]
